Organism: Allium sativum
Source: MapMan bin assignment (PLAZA 5.0)

Genes assigned to this bin (38):
Asa8G02937 Asa4G00785 Asa7G00007 Asa1G03455 Asa4G00363 Asa3G01808 Asa0G02178 Asa0G03462 Asa1G01807 Asa6G06751 Asa0G03254 Asa7G01065 Asa2G06661 Asa1G03334 Asa4G03677 Asa2G06302 Asa7G02828 Asa1G03946 Asa7G01589 Asa2G05271 Asa3G00572 Asa7G01063 Asa0G02171 Asa2G06392 Asa1G03871
Asa3G02959 Asa1G03972 Asa8G00308 Asa5G03078 Asa7G01411 Asa7G03589 Asa4G05768 Asa0G04677 Asa5G05186 Asa3G00574 Asa3G01784 Asa0G03279 Asa0G04212

MapMan bin: Phytohormone action > cytokinin > biosynthesis > cytokinin phosphoribohydrolase
Identifier: 11.4.1.2
Parent bin: Phytohormone action > cytokinin > biosynthesis
